Other glycan degradation - Amycolatopsis roodepoortensis
KEGG pathway aroo00511
Organism: Amycolatopsis roodepoortensis (Prokaryotes > Bacteria > Actinomycetota > Amycolatopsis)
The steps and any description are KEGG's general ones. This genome's genes are matched to them by orthology.
Class: Metabolism > Glycan biosynthesis and metabolism

Genes:
  NQK81_07260: glycoside hydrolase [K01186; EC 3.2.1.18]
  NQK81_44595: DUF4981 domain-containing protein [K01190; EC 3.2.1.23]
  NQK81_12390: family 20 glycosylhydrolase [K12373; EC 3.2.1.52]
  NQK81_30590: beta-N-acetylhexosaminidase [K12373; EC 3.2.1.52]
  NQK81_41425: beta-N-acetylhexosaminidase [K12373; EC 3.2.1.52]
  NQK81_05070: alpha-L-fucosidase [K01206; EC 3.2.1.51]
  NQK81_29295: alpha-L-fucosidase [K01206; EC 3.2.1.51]
